Organism: Solanum tuberosum
Source: MapMan bin assignment (PLAZA 5.0)

Genes assigned to this bin (1):
- LOC102579316 (pheophorbide a oxygenase, chloroplastic)

MapMan bin: Coenzyme metabolism > chlorophyll metabolism > chlorophyll catabolism > PAO-phyllobilin pathway > pheophorbide a oxygenase (PAO)
Identifier: 7.13.2.5.3
Parent bin: Coenzyme metabolism > chlorophyll metabolism > chlorophyll catabolism > PAO-phyllobilin pathway
